Organism: Paragemmobacter kunshanensis. Proteins placed by automatic annotation (unreviewed entries).

Member: lipid IVA 3-deoxy-D-manno-octulosonic acid transferase (EC 2.4.99.12). Genes: G5V65_01630 (A0A6M1U6Z2)
  lipid IVA (E. coli) + CMP-3-deoxy-beta-D-manno-octulosonate = alpha-Kdo-(2->6)-lipid IVA (E. coli) + CMP + H(+) [RHEA:28066]

Pathway: LPS core biosynthesis (bacterial outer membrane biogenesis) in Paragemmobacter kunshanensis.
